A KEGG organism pathway
Organism: Polynucleobacter tropicus (Prokaryotes > Bacteria > Betaproteobacteria > Polynucleobacter)
Projected from a reference pathway through KEGG orthologs, so not all of it need apply to this organism.

[Reactions]
L-Glutamate => L-Glutamyl 5-phosphate. ATP + L-Glutamate <=> ADP + L-Glutamyl 5-phosphate (R00239, EC 2.7.2.11). Catalysed by glutamate 5-kinase: proB (DCO17_01025).
L-Glutamyl 5-phosphate => L-Glutamate 5-semialdehyde. L-Glutamate 5-semialdehyde + Orthophosphate + NADP+ <=> L-Glutamyl 5-phosphate + NADPH + H+ (R03313, EC 1.2.1.41). Catalysed by glutamate-5-semialdehyde dehydrogenase: DCO17_01215.

This pathway is Carbapenem biosynthesis - Polynucleobacter tropicus.
KEGG pathway ptrp00332
Class: Metabolism > Biosynthesis of other secondary metabolites
